Organism: Calidifontibacter indicus. Proteins placed by automatic annotation (unreviewed entries).

Other members. Genes: lspA (DFJ65_2566, A0A3D9UQA5)

Pathway: lipoprotein biosynthesis (signal peptide cleavage) (protein modification) in Calidifontibacter indicus.
